ecModel_batch (Yeast-Species-GEMs, ec_Saccharomyces_cerevisiae_GEM): Sulfur metabolism
Organism: Saccharomyces cerevisiae S288C
57 reactions and 52 genes.

reaction | equation | compartment | EC | gene rule | PMID
ATP adenylyltransferase (arm) | ADP + GTP + H+ => pmet_r_0223 | cytoplasm | - | APA1 [YCL050C] or APA2 [YDR530C] | -
ATP adenylyltransferase (No1) | 2.8935e-06 prot_P16550 + pmet_r_0223 => P1-(5'-adenosyl),P4-(5'-guanosyl) tetraphosphate + phosphate | cytoplasm | - | APA1 [YCL050C] | -
ATP adenylyltransferase (No2) | 2.8935e-06 prot_P22108 + pmet_r_0223 => P1-(5'-adenosyl),P4-(5'-guanosyl) tetraphosphate + phosphate | cytoplasm | - | APA2 [YDR530C] | -
ATP adenylyltransferase (arm) | GDP + GTP + H+ => pmet_r_0224 | cytoplasm | - | APA1 [YCL050C] or APA2 [YDR530C] | -
ATP adenylyltransferase (No1) | 2.8935e-06 prot_P16550 + pmet_r_0224 => P(1),P(4)-bis(5'-guanosyl) tetraphosphate + phosphate | cytoplasm | - | APA1 [YCL050C] | -
ATP adenylyltransferase (No2) | 2.8935e-06 prot_P22108 + pmet_r_0224 => P(1),P(4)-bis(5'-guanosyl) tetraphosphate + phosphate | cytoplasm | - | APA2 [YDR530C] | -
O-acetylhomoserine (thiol)-lyase (No1) | methanethiol + O-acetyl-L-homoserine + 1.1574e-06 prot_P06106 => acetate + H+ + L-methionine | cytoplasm | - | MET17 [YLR303W] | -
sulfate adenylyltransferase (No1) | ATP + H+ + sulphate + 0.00018643 prot_P08536 => 5'-adenylyl sulfate + diphosphate | cytoplasm | - | MET3 [YJR010W] | -
adenylyl-sulfate kinase (No1) | 5'-adenylyl sulfate + ATP + 6.3131e-05 prot_Q02196 => 3'-phospho-5'-adenylyl sulfate + ADP + H+ | cytoplasm | - | MET14 [YKL001C] | -
phosphoadenylyl-sulfate reductase (thioredoxin) (arm) | 3'-phospho-5'-adenylyl sulfate + TRX1 => pmet_r_0883 | cytoplasm | - | (TRX2 [YGR209C] and MET16 [YPR167C]) or (TRX1 [YLR043C] and MET16 [YPR167C]) | -
phosphoadenylyl-sulfate reductase (thioredoxin) (No1) | 0.0006598 prot_P22803 + pmet_r_0883 + 0.0006598 prot_P18408 => adenosine 3',5'-bismonophosphate + 2 H+ + sulphite + TRX1 disulphide | cytoplasm | - | TRX2 [YGR209C] and MET16 [YPR167C] | -
3',5'-bisphosphate nucleotidase (No1) | adenosine 3',5'-bismonophosphate + H2O + 2.5253e-05 prot_P32179 => AMP + phosphate | cytoplasm | - | MET22 [YOL064C] | -
sulfite reductase (NADPH2) (No1) | 5 H+ + 3 NADPH + sulphite + 1.386e-05 prot_P39692 + 1.386e-05 prot_P47169 => 3 H2O + hydrogen sulfide + 3 NADP(+) | cytoplasm | - | MET10 [YFR030W] and MET5 [YJR137C] | -
cysteine synthase (No1) | hydrogen sulfide + O-acetyl-L-serine + 1.1973e-06 prot_P06106 => acetate + H+ + L-cysteine | cytoplasm | - | MET17 [YLR303W] | -
cystathionine gamma-synthase (arm) | L-cysteine + O-acetyl-L-homoserine => pmet_r_0311 | cytoplasm | - | STR2 [YJR130C] or HSU1 [YLL058W] or YML082W | -
cystathionine gamma-synthase (No1) | pmet_r_0311 + 5.913e-06 prot_P47164 => acetate + H+ + L-cystathionine | cytoplasm | - | STR2 [YJR130C] | -
cystathionine gamma-synthase (No2) | pmet_r_0311 + 5.913e-06 prot_Q12198 => acetate + H+ + L-cystathionine | cytoplasm | - | HSU1 [YLL058W] | -
cystathionine gamma-synthase (No3) | pmet_r_0311 + 5.913e-06 prot_Q04533 => acetate + H+ + L-cystathionine | cytoplasm | - | YML082W | -
O-acetylhomoserine (thiol)-lyase (No1) | hydrogen sulfide + O-acetyl-L-homoserine + 2.3148e-05 prot_P06106 => acetate + H+ + L-homocysteine | cytoplasm | - | MET17 [YLR303W] | -
phosphoadenylyl-sulfate reductase (thioredoxin) (No2) | 0.0006598 prot_P22217 + pmet_r_0883 + 0.0006598 prot_P18408 => adenosine 3',5'-bismonophosphate + 2 H+ + sulphite + TRX1 disulphide | cytoplasm | - | TRX1 [YLR043C] and MET16 [YPR167C] | -
sulfate adenylyltransferase (ADP) (arm) | ADP + H+ + sulphate => pmet_r_1026 | cytoplasm | - | APA1 [YCL050C] or APA2 [YDR530C] | -
sulfate adenylyltransferase (ADP) (No1) | 2.8935e-06 prot_P16550 + pmet_r_1026 => 5'-adenylyl sulfate + phosphate | cytoplasm | - | APA1 [YCL050C] | -
sulfate adenylyltransferase (ADP) (No2) | 2.8935e-06 prot_P22108 + pmet_r_1026 => 5'-adenylyl sulfate + phosphate | cytoplasm | - | APA2 [YDR530C] | -
(R)-lactate:ferricytochrome-c 2-oxidoreductase (arm) | (R)-lactate [cytoplasm] + 2 ferricytochrome c [mitochondrion] => pmet_r_0001 [cytoplasm] | several | - | (DLD1 [YDL174C] and CYC7 [YEL039C]) or (DLD1 [YDL174C] and CYC1 [YJR048W]) or (CYC7 [YEL039C] and DLD2 [YDL178W]) or (CYC7 [YEL039C] and DLD3 [YEL071W]) or (CYC1 [YJR048W] and DLD2 [YDL178W]) or (CYC1 [YJR048W] and DLD3 [YEL071W]) | -
(R)-lactate:ferricytochrome-c 2-oxidoreductase (No1) | pmet_r_0001 [cytoplasm] + 1.8519e-07 prot_P00045 [cytoplasm] + 1.8519e-07 prot_P32891 [cytoplasm] => 2 ferrocytochrome c [mitochondrion] + pyruvate [cytoplasm] | several | - | DLD1 [YDL174C] and CYC7 [YEL039C] | -
ferrocytochrome-c:hydrogen-peroxide oxidoreductase (arm) | 2 ferrocytochrome c + hydrogen peroxide => pmet_r_0437 | mitochondrion | - | (CYC7 [YEL039C] and CCP1 [YKR066C]) or (CYC1 [YJR048W] and CCP1 [YKR066C]) | -
ferrocytochrome-c:hydrogen-peroxide oxidoreductase (No1) | 2.7778e-07 prot_P00045 [cytoplasm] + pmet_r_0437 [mitochondrion] + 2.7778e-07 prot_P00431 [cytoplasm] => 2 ferricytochrome c [mitochondrion] + 2 H2O [mitochondrion] | several | - | CYC7 [YEL039C] and CCP1 [YKR066C] | -
(R)-lactate:ferricytochrome-c 2-oxidoreductase (arm) | (R)-lactate + 2 ferricytochrome c => pmet_r_0002 | mitochondrion | - | (DLD2 [YDL178W] and CYC7 [YEL039C]) or (DLD2 [YDL178W] and CYC1 [YJR048W]) or (DLD3 [YEL071W] and CYC7 [YEL039C]) or (DLD3 [YEL071W] and CYC1 [YJR048W]) | -
(R)-lactate:ferricytochrome-c 2-oxidoreductase (No1) | 1.8519e-07 prot_P00045 [cytoplasm] + 1.8519e-07 prot_P46681 [cytoplasm] + pmet_r_0002 [mitochondrion] => 2 ferrocytochrome c [mitochondrion] + pyruvate [mitochondrion] | several | - | DLD2 [YDL178W] and CYC7 [YEL039C] | -
ferrocytochrome-c:oxygen oxidoreductase (arm) | ferrocytochrome c + 1.266 H+ + 0.25 oxygen => pmet_r_0438 | mitochondrion | - | (COX1 [Q0045] and COX2 [Q0250] and COX3 [Q0275] and COX9 [YDL067C] and CYC7 [YEL039C] and COX4 [YGL187C] and COX13 [YGL191W] and COX6 [YHR051W] and COX5B [YIL111W] and COX12 [YLR038C] and COX8 [YLR395C] and COX7 [YMR256C]) or (COX1 [Q0045] and COX2 [Q0250] and COX3 [Q0275] and COX9 [YDL067C] and CYC7 [YEL039C] and COX4 [YGL187C] and COX13 [YGL191W] and COX6 [YHR051W] and COX5B [YIL111W] and RIC1 [YLR039C] and COX8 [YLR395C] and COX7 [YMR256C]) or (COX1 [Q0045] and COX2 [Q0250] and COX3 [Q0275] and COX9 [YDL067C] and CYC7 [YEL039C] and COX4 [YGL187C] and COX13 [YGL191W] and COX6 [YHR051W] and COX5A [YNL052W] and COX12 [YLR038C] and COX8 [YLR395C] and COX7 [YMR256C]) or (COX1 [Q0045] and COX2 [Q0250] and COX3 [Q0275] and COX9 [YDL067C] and CYC7 [YEL039C] and COX4 [YGL187C] and COX13 [YGL191W] and COX6 [YHR051W] and COX5A [YNL052W] and RIC1 [YLR039C] and COX8 [YLR395C] and COX7 [YMR256C]) or (COX1 [Q0045] and COX2 [Q0250] and COX3 [Q0275] and COX9 [YDL067C] and COX23 [YHR116W] and COX20 [YDR231C] and COX18 [YGR062C] and YCR087C-A and COX11 [YPL132W] and COX19 [YLL018C-A]) or (COX1 [Q0045] and COX2 [Q0250] and COX3 [Q0275] and COX9 [YDL067C] and COX23 [YHR116W] and COX20 [YDR231C] and COX18 [YGR062C] and COX16 [YJL003W] and COX11 [YPL132W] and COX19 [YLL018C-A]) or (COX1 [Q0045] and COX2 [Q0250] and COX3 [Q0275] and COX9 [YDL067C] and CYC1 [YJR048W] and COX4 [YGL187C] and COX13 [YGL191W] and COX6 [YHR051W] and COX5B [YIL111W] and COX12 [YLR038C] and COX8 [YLR395C] and COX7 [YMR256C]) or (COX1 [Q0045] and COX2 [Q0250] and COX3 [Q0275] and COX9 [YDL067C] and CYC1 [YJR048W] and COX4 [YGL187C] and COX13 [YGL191W] and COX6 [YHR051W] and COX5B [YIL111W] and RIC1 [YLR039C] and COX8 [YLR395C] and COX7 [YMR256C]) or (COX1 [Q0045] and COX2 [Q0250] and COX3 [Q0275] and COX9 [YDL067C] and CYC1 [YJR048W] and COX4 [YGL187C] and COX13 [YGL191W] and COX6 [YHR051W] and COX5A [YNL052W] and COX12 [YLR038C] and COX8 [YLR395C] and COX7 [YMR256C]) or (COX1 [Q0045] and COX2 [Q0250] and COX3 [Q0275] and COX9 [YDL067C] and CYC1 [YJR048W] and COX4 [YGL187C] and COX13 [YGL191W] and COX6 [YHR051W] and COX5A [YNL052W] and RIC1 [YLR039C] and COX8 [YLR395C] and COX7 [YMR256C]) | -
ferrocytochrome-c:oxygen oxidoreductase (No1) | 2.3148e-05 prot_P00045 [cytoplasm] + pmet_r_0438 [mitochondrion] + 2.3148e-05 prot_P00401 [cytoplasm] + 2.3148e-05 prot_P00410 [cytoplasm] + 2.3148e-05 prot_P00420 [cytoplasm] + 2.3148e-05 prot_P00425 [cytoplasm] + 2.3148e-05 prot_P00427 [cytoplasm] + 2.3148e-05 prot_P04037 [cytoplasm] + 2.3148e-05 prot_P04039 [cytoplasm] + 2.3148e-05 prot_P07255 [cytoplasm] + 2.3148e-05 prot_P10174 [cytoplasm] + 2.3148e-05 prot_P32799 [cytoplasm] + 2.3148e-05 prot_Q01519 [cytoplasm] => ferricytochrome c [mitochondrion] + 0.633 H+ [cytoplasm] + 0.5 H2O [mitochondrion] | several | - | COX1 [Q0045] and COX2 [Q0250] and COX3 [Q0275] and COX9 [YDL067C] and CYC7 [YEL039C] and COX4 [YGL187C] and COX13 [YGL191W] and COX6 [YHR051W] and COX5B [YIL111W] and COX12 [YLR038C] and COX8 [YLR395C] and COX7 [YMR256C] | -
(S)-lactate:ferricytochrome-c 2-oxidoreductase (arm) | (S)-lactate [cytoplasm] + 2 ferricytochrome c [mitochondrion] => pmet_r_0004 [cytoplasm] | several | - | (CYC7 [YEL039C] and CYB2 [YML054C]) or (CYC1 [YJR048W] and CYB2 [YML054C]) | -
(S)-lactate:ferricytochrome-c 2-oxidoreductase (No1) | 7.4671e-07 prot_P00045 [cytoplasm] + pmet_r_0004 [cytoplasm] + 7.4671e-07 prot_P00175 [cytoplasm] => 2 ferrocytochrome c [mitochondrion] + pyruvate [cytoplasm] | several | - | CYC7 [YEL039C] and CYB2 [YML054C] | -
(S)-lactate:ferricytochrome-c 2-oxidoreductase (No2) | 7.4671e-07 prot_P00044 [cytoplasm] + pmet_r_0004 [cytoplasm] + 7.4671e-07 prot_P00175 [cytoplasm] => 2 ferrocytochrome c [mitochondrion] + pyruvate [cytoplasm] | several | - | CYC1 [YJR048W] and CYB2 [YML054C] | -
ubiquinol:ferricytochrome c reductase (arm) | 2 ferricytochrome c + 1.266 H+ + ubiquinol-6 => pmet_r_0439 | mitochondrion | - | (COB [Q0105] and COR1 [YBL045C] and QCR7 [YDR529C] and RIP1 [YEL024W] and CYC7 [YEL039C] and QCR6 [YFR033C] and QCR9 [YGR183C] and QCR10 [YHR001W-A] and QCR8 [YJL166W] and CYT1 [YOR065W] and QCR2 [YPR191W]) or (COB [Q0105] and COR1 [YBL045C] and QCR7 [YDR529C] and RIP1 [YEL024W] and CYC1 [YJR048W] and QCR6 [YFR033C] and QCR9 [YGR183C] and QCR10 [YHR001W-A] and QCR8 [YJL166W] and CYT1 [YOR065W] and QCR2 [YPR191W]) or (BI3 [Q0115] and COR1 [YBL045C] and QCR7 [YDR529C] and RIP1 [YEL024W] and CYC7 [YEL039C] and QCR6 [YFR033C] and QCR9 [YGR183C] and QCR10 [YHR001W-A] and QCR8 [YJL166W] and CYT1 [YOR065W] and QCR2 [YPR191W]) or (BI3 [Q0115] and COR1 [YBL045C] and QCR7 [YDR529C] and RIP1 [YEL024W] and CYC1 [YJR048W] and QCR6 [YFR033C] and QCR9 [YGR183C] and QCR10 [YHR001W-A] and QCR8 [YJL166W] and CYT1 [YOR065W] and QCR2 [YPR191W]) | -
ubiquinol:ferricytochrome c reductase (No1) | 1.9425e-06 prot_P00045 [cytoplasm] + pmet_r_0439 [mitochondrion] + 1.9425e-06 prot_P00127 [cytoplasm] + 1.9425e-06 prot_P00128 [cytoplasm] + 1.9425e-06 prot_P00163 [cytoplasm] + 1.9425e-06 prot_P07143 [cytoplasm] + 1.9425e-06 prot_P07256 [cytoplasm] + 1.9425e-06 prot_P07257 [cytoplasm] + 1.9425e-06 prot_P08067 [cytoplasm] + 1.9425e-06 prot_P08525 [cytoplasm] + 1.9425e-06 prot_P22289 [cytoplasm] + 1.9425e-06 prot_P37299 [cytoplasm] => 2 ferrocytochrome c [mitochondrion] + 2.532 H+ [cytoplasm] + ubiquinone-6 [mitochondrion] | several | - | COB [Q0105] and COR1 [YBL045C] and QCR7 [YDR529C] and RIP1 [YEL024W] and CYC7 [YEL039C] and QCR6 [YFR033C] and QCR9 [YGR183C] and QCR10 [YHR001W-A] and QCR8 [YJL166W] and CYT1 [YOR065W] and QCR2 [YPR191W] | -
ubiquinol:ferricytochrome c reductase (No2) | 1.9425e-06 prot_P00044 [cytoplasm] + pmet_r_0439 [mitochondrion] + 1.9425e-06 prot_P00127 [cytoplasm] + 1.9425e-06 prot_P00128 [cytoplasm] + 1.9425e-06 prot_P00163 [cytoplasm] + 1.9425e-06 prot_P07143 [cytoplasm] + 1.9425e-06 prot_P07256 [cytoplasm] + 1.9425e-06 prot_P07257 [cytoplasm] + 1.9425e-06 prot_P08067 [cytoplasm] + 1.9425e-06 prot_P08525 [cytoplasm] + 1.9425e-06 prot_P22289 [cytoplasm] + 1.9425e-06 prot_P37299 [cytoplasm] => 2 ferrocytochrome c [mitochondrion] + 2.532 H+ [cytoplasm] + ubiquinone-6 [mitochondrion] | several | - | COB [Q0105] and COR1 [YBL045C] and QCR7 [YDR529C] and RIP1 [YEL024W] and CYC1 [YJR048W] and QCR6 [YFR033C] and QCR9 [YGR183C] and QCR10 [YHR001W-A] and QCR8 [YJL166W] and CYT1 [YOR065W] and QCR2 [YPR191W] | -
ubiquinol:ferricytochrome c reductase (No3) | 1.9425e-06 prot_P00045 [cytoplasm] + pmet_r_0439 [mitochondrion] + 1.9425e-06 prot_P00127 [cytoplasm] + 1.9425e-06 prot_P00128 [cytoplasm] + 1.9425e-06 prot_P07143 [cytoplasm] + 1.9425e-06 prot_P07256 [cytoplasm] + 1.9425e-06 prot_P07257 [cytoplasm] + 1.9425e-06 prot_P08067 [cytoplasm] + 1.9425e-06 prot_P08525 [cytoplasm] + 1.9425e-06 prot_P22289 [cytoplasm] + 1.9425e-06 prot_P37299 [cytoplasm] + 1.9425e-06 prot_Q9ZZW7 [cytoplasm] => 2 ferrocytochrome c [mitochondrion] + 2.532 H+ [cytoplasm] + ubiquinone-6 [mitochondrion] | several | - | BI3 [Q0115] and COR1 [YBL045C] and QCR7 [YDR529C] and RIP1 [YEL024W] and CYC7 [YEL039C] and QCR6 [YFR033C] and QCR9 [YGR183C] and QCR10 [YHR001W-A] and QCR8 [YJL166W] and CYT1 [YOR065W] and QCR2 [YPR191W] | -
ubiquinol:ferricytochrome c reductase (No4) | 1.9425e-06 prot_P00044 [cytoplasm] + pmet_r_0439 [mitochondrion] + 1.9425e-06 prot_P00127 [cytoplasm] + 1.9425e-06 prot_P00128 [cytoplasm] + 1.9425e-06 prot_P07143 [cytoplasm] + 1.9425e-06 prot_P07256 [cytoplasm] + 1.9425e-06 prot_P07257 [cytoplasm] + 1.9425e-06 prot_P08067 [cytoplasm] + 1.9425e-06 prot_P08525 [cytoplasm] + 1.9425e-06 prot_P22289 [cytoplasm] + 1.9425e-06 prot_P37299 [cytoplasm] + 1.9425e-06 prot_Q9ZZW7 [cytoplasm] => 2 ferrocytochrome c [mitochondrion] + 2.532 H+ [cytoplasm] + ubiquinone-6 [mitochondrion] | several | - | BI3 [Q0115] and COR1 [YBL045C] and QCR7 [YDR529C] and RIP1 [YEL024W] and CYC1 [YJR048W] and QCR6 [YFR033C] and QCR9 [YGR183C] and QCR10 [YHR001W-A] and QCR8 [YJL166W] and CYT1 [YOR065W] and QCR2 [YPR191W] | -
ferrocytochrome-c:oxygen oxidoreductase (No2) | 2.3148e-05 prot_P00045 [cytoplasm] + pmet_r_0438 [mitochondrion] + 2.3148e-05 prot_P00401 [cytoplasm] + 2.3148e-05 prot_P00410 [cytoplasm] + 2.3148e-05 prot_P00420 [cytoplasm] + 2.3148e-05 prot_P00425 [cytoplasm] + 2.3148e-05 prot_P00427 [cytoplasm] + 2.3148e-05 prot_P04037 [cytoplasm] + 2.3148e-05 prot_P04039 [cytoplasm] + 2.3148e-05 prot_P07255 [cytoplasm] + 2.3148e-05 prot_P10174 [cytoplasm] + 2.3148e-05 prot_P32799 [cytoplasm] + 2.3148e-05 prot_P40395 [cytoplasm] => ferricytochrome c [mitochondrion] + 0.633 H+ [cytoplasm] + 0.5 H2O [mitochondrion] | several | - | COX1 [Q0045] and COX2 [Q0250] and COX3 [Q0275] and COX9 [YDL067C] and CYC7 [YEL039C] and COX4 [YGL187C] and COX13 [YGL191W] and COX6 [YHR051W] and COX5B [YIL111W] and RIC1 [YLR039C] and COX8 [YLR395C] and COX7 [YMR256C] | -
ferrocytochrome-c:oxygen oxidoreductase (No3) | 2.3148e-05 prot_P00045 [cytoplasm] + pmet_r_0438 [mitochondrion] + 2.3148e-05 prot_P00401 [cytoplasm] + 2.3148e-05 prot_P00410 [cytoplasm] + 2.3148e-05 prot_P00420 [cytoplasm] + 2.3148e-05 prot_P00427 [cytoplasm] + 2.3148e-05 prot_P04037 [cytoplasm] + 2.3148e-05 prot_P04039 [cytoplasm] + 2.3148e-05 prot_P07255 [cytoplasm] + 2.3148e-05 prot_P10174 [cytoplasm] + 2.3148e-05 prot_P32799 [cytoplasm] + 2.3148e-05 prot_Q01519 [cytoplasm] + 2.3148e-05 prot_P00424 [cytoplasm] => ferricytochrome c [mitochondrion] + 0.633 H+ [cytoplasm] + 0.5 H2O [mitochondrion] | several | - | COX1 [Q0045] and COX2 [Q0250] and COX3 [Q0275] and COX9 [YDL067C] and CYC7 [YEL039C] and COX4 [YGL187C] and COX13 [YGL191W] and COX6 [YHR051W] and COX5A [YNL052W] and COX12 [YLR038C] and COX8 [YLR395C] and COX7 [YMR256C] | -
ferrocytochrome-c:oxygen oxidoreductase (No4) | 2.3148e-05 prot_P00045 [cytoplasm] + pmet_r_0438 [mitochondrion] + 2.3148e-05 prot_P00401 [cytoplasm] + 2.3148e-05 prot_P00410 [cytoplasm] + 2.3148e-05 prot_P00420 [cytoplasm] + 2.3148e-05 prot_P00427 [cytoplasm] + 2.3148e-05 prot_P04037 [cytoplasm] + 2.3148e-05 prot_P04039 [cytoplasm] + 2.3148e-05 prot_P07255 [cytoplasm] + 2.3148e-05 prot_P10174 [cytoplasm] + 2.3148e-05 prot_P32799 [cytoplasm] + 2.3148e-05 prot_P40395 [cytoplasm] + 2.3148e-05 prot_P00424 [cytoplasm] => ferricytochrome c [mitochondrion] + 0.633 H+ [cytoplasm] + 0.5 H2O [mitochondrion] | several | - | COX1 [Q0045] and COX2 [Q0250] and COX3 [Q0275] and COX9 [YDL067C] and CYC7 [YEL039C] and COX4 [YGL187C] and COX13 [YGL191W] and COX6 [YHR051W] and COX5A [YNL052W] and RIC1 [YLR039C] and COX8 [YLR395C] and COX7 [YMR256C] | -
ferrocytochrome-c:oxygen oxidoreductase (No5) | pmet_r_0438 [mitochondrion] + 2.3148e-05 prot_P00401 [cytoplasm] + 2.3148e-05 prot_P00410 [cytoplasm] + 2.3148e-05 prot_P00420 [cytoplasm] + 2.3148e-05 prot_P07255 [cytoplasm] + 2.3148e-05 prot_P19516 [cytoplasm] + 2.3148e-05 prot_P37263 [cytoplasm] + 2.3148e-05 prot_P38824 [cytoplasm] + 2.3148e-05 prot_P53239 [cytoplasm] + 2.3148e-05 prot_Q04935 [cytoplasm] + 2.3148e-05 prot_Q3E731 [cytoplasm] => ferricytochrome c [mitochondrion] + 0.633 H+ [cytoplasm] + 0.5 H2O [mitochondrion] | several | - | COX1 [Q0045] and COX2 [Q0250] and COX3 [Q0275] and COX9 [YDL067C] and COX23 [YHR116W] and COX20 [YDR231C] and COX18 [YGR062C] and YCR087C-A and COX11 [YPL132W] and COX19 [YLL018C-A] | -
ferrocytochrome-c:oxygen oxidoreductase (No6) | pmet_r_0438 [mitochondrion] + 2.3148e-05 prot_P00401 [cytoplasm] + 2.3148e-05 prot_P00410 [cytoplasm] + 2.3148e-05 prot_P00420 [cytoplasm] + 2.3148e-05 prot_P07255 [cytoplasm] + 2.3148e-05 prot_P19516 [cytoplasm] + 2.3148e-05 prot_P38824 [cytoplasm] + 2.3148e-05 prot_P53239 [cytoplasm] + 2.3148e-05 prot_Q04935 [cytoplasm] + 2.3148e-05 prot_Q3E731 [cytoplasm] + 2.3148e-05 prot_P47081 [cytoplasm] => ferricytochrome c [mitochondrion] + 0.633 H+ [cytoplasm] + 0.5 H2O [mitochondrion] | several | - | COX1 [Q0045] and COX2 [Q0250] and COX3 [Q0275] and COX9 [YDL067C] and COX23 [YHR116W] and COX20 [YDR231C] and COX18 [YGR062C] and COX16 [YJL003W] and COX11 [YPL132W] and COX19 [YLL018C-A] | -
ferrocytochrome-c:oxygen oxidoreductase (No7) | 2.3148e-05 prot_P00044 [cytoplasm] + pmet_r_0438 [mitochondrion] + 2.3148e-05 prot_P00401 [cytoplasm] + 2.3148e-05 prot_P00410 [cytoplasm] + 2.3148e-05 prot_P00420 [cytoplasm] + 2.3148e-05 prot_P00425 [cytoplasm] + 2.3148e-05 prot_P00427 [cytoplasm] + 2.3148e-05 prot_P04037 [cytoplasm] + 2.3148e-05 prot_P04039 [cytoplasm] + 2.3148e-05 prot_P07255 [cytoplasm] + 2.3148e-05 prot_P10174 [cytoplasm] + 2.3148e-05 prot_P32799 [cytoplasm] + 2.3148e-05 prot_Q01519 [cytoplasm] => ferricytochrome c [mitochondrion] + 0.633 H+ [cytoplasm] + 0.5 H2O [mitochondrion] | several | - | COX1 [Q0045] and COX2 [Q0250] and COX3 [Q0275] and COX9 [YDL067C] and CYC1 [YJR048W] and COX4 [YGL187C] and COX13 [YGL191W] and COX6 [YHR051W] and COX5B [YIL111W] and COX12 [YLR038C] and COX8 [YLR395C] and COX7 [YMR256C] | -
ferrocytochrome-c:oxygen oxidoreductase (No8) | 2.3148e-05 prot_P00044 [cytoplasm] + pmet_r_0438 [mitochondrion] + 2.3148e-05 prot_P00401 [cytoplasm] + 2.3148e-05 prot_P00410 [cytoplasm] + 2.3148e-05 prot_P00420 [cytoplasm] + 2.3148e-05 prot_P00425 [cytoplasm] + 2.3148e-05 prot_P00427 [cytoplasm] + 2.3148e-05 prot_P04037 [cytoplasm] + 2.3148e-05 prot_P04039 [cytoplasm] + 2.3148e-05 prot_P07255 [cytoplasm] + 2.3148e-05 prot_P10174 [cytoplasm] + 2.3148e-05 prot_P32799 [cytoplasm] + 2.3148e-05 prot_P40395 [cytoplasm] => ferricytochrome c [mitochondrion] + 0.633 H+ [cytoplasm] + 0.5 H2O [mitochondrion] | several | - | COX1 [Q0045] and COX2 [Q0250] and COX3 [Q0275] and COX9 [YDL067C] and CYC1 [YJR048W] and COX4 [YGL187C] and COX13 [YGL191W] and COX6 [YHR051W] and COX5B [YIL111W] and RIC1 [YLR039C] and COX8 [YLR395C] and COX7 [YMR256C] | -
ferrocytochrome-c:oxygen oxidoreductase (No9) | 2.3148e-05 prot_P00044 [cytoplasm] + pmet_r_0438 [mitochondrion] + 2.3148e-05 prot_P00401 [cytoplasm] + 2.3148e-05 prot_P00410 [cytoplasm] + 2.3148e-05 prot_P00420 [cytoplasm] + 2.3148e-05 prot_P00427 [cytoplasm] + 2.3148e-05 prot_P04037 [cytoplasm] + 2.3148e-05 prot_P04039 [cytoplasm] + 2.3148e-05 prot_P07255 [cytoplasm] + 2.3148e-05 prot_P10174 [cytoplasm] + 2.3148e-05 prot_P32799 [cytoplasm] + 2.3148e-05 prot_Q01519 [cytoplasm] + 2.3148e-05 prot_P00424 [cytoplasm] => ferricytochrome c [mitochondrion] + 0.633 H+ [cytoplasm] + 0.5 H2O [mitochondrion] | several | - | COX1 [Q0045] and COX2 [Q0250] and COX3 [Q0275] and COX9 [YDL067C] and CYC1 [YJR048W] and COX4 [YGL187C] and COX13 [YGL191W] and COX6 [YHR051W] and COX5A [YNL052W] and COX12 [YLR038C] and COX8 [YLR395C] and COX7 [YMR256C] | -
ferrocytochrome-c:oxygen oxidoreductase (No10) | 2.3148e-05 prot_P00044 [cytoplasm] + pmet_r_0438 [mitochondrion] + 2.3148e-05 prot_P00401 [cytoplasm] + 2.3148e-05 prot_P00410 [cytoplasm] + 2.3148e-05 prot_P00420 [cytoplasm] + 2.3148e-05 prot_P00427 [cytoplasm] + 2.3148e-05 prot_P04037 [cytoplasm] + 2.3148e-05 prot_P04039 [cytoplasm] + 2.3148e-05 prot_P07255 [cytoplasm] + 2.3148e-05 prot_P10174 [cytoplasm] + 2.3148e-05 prot_P32799 [cytoplasm] + 2.3148e-05 prot_P40395 [cytoplasm] + 2.3148e-05 prot_P00424 [cytoplasm] => ferricytochrome c [mitochondrion] + 0.633 H+ [cytoplasm] + 0.5 H2O [mitochondrion] | several | - | COX1 [Q0045] and COX2 [Q0250] and COX3 [Q0275] and COX9 [YDL067C] and CYC1 [YJR048W] and COX4 [YGL187C] and COX13 [YGL191W] and COX6 [YHR051W] and COX5A [YNL052W] and RIC1 [YLR039C] and COX8 [YLR395C] and COX7 [YMR256C] | -
(R)-lactate:ferricytochrome-c 2-oxidoreductase (No2) | 1.8519e-07 prot_P00044 [cytoplasm] + 1.8519e-07 prot_P46681 [cytoplasm] + pmet_r_0002 [mitochondrion] => 2 ferrocytochrome c [mitochondrion] + pyruvate [mitochondrion] | several | - | DLD2 [YDL178W] and CYC1 [YJR048W] | -
(R)-lactate:ferricytochrome-c 2-oxidoreductase (No3) | 1.8519e-07 prot_P00045 [cytoplasm] + 1.8519e-07 prot_P39976 [cytoplasm] + pmet_r_0002 [mitochondrion] => 2 ferrocytochrome c [mitochondrion] + pyruvate [mitochondrion] | several | - | DLD3 [YEL071W] and CYC7 [YEL039C] | -
(R)-lactate:ferricytochrome-c 2-oxidoreductase (No4) | 1.8519e-07 prot_P00044 [cytoplasm] + 1.8519e-07 prot_P39976 [cytoplasm] + pmet_r_0002 [mitochondrion] => 2 ferrocytochrome c [mitochondrion] + pyruvate [mitochondrion] | several | - | DLD3 [YEL071W] and CYC1 [YJR048W] | -
ferrocytochrome-c:hydrogen-peroxide oxidoreductase (No2) | 2.7778e-07 prot_P00044 [cytoplasm] + pmet_r_0437 [mitochondrion] + 2.7778e-07 prot_P00431 [cytoplasm] => 2 ferricytochrome c [mitochondrion] + 2 H2O [mitochondrion] | several | - | CYC1 [YJR048W] and CCP1 [YKR066C] | -
(R)-lactate:ferricytochrome-c 2-oxidoreductase (No2) | pmet_r_0001 [cytoplasm] + 1.8519e-07 prot_P32891 [cytoplasm] + 1.8519e-07 prot_P00044 [cytoplasm] => 2 ferrocytochrome c [mitochondrion] + pyruvate [cytoplasm] | several | - | DLD1 [YDL174C] and CYC1 [YJR048W] | -
(R)-lactate:ferricytochrome-c 2-oxidoreductase (No3) | pmet_r_0001 [cytoplasm] + 1.8519e-07 prot_P00045 [cytoplasm] + 1.8519e-07 prot_P46681 [cytoplasm] => 2 ferrocytochrome c [mitochondrion] + pyruvate [cytoplasm] | several | - | CYC7 [YEL039C] and DLD2 [YDL178W] | -
(R)-lactate:ferricytochrome-c 2-oxidoreductase (No4) | pmet_r_0001 [cytoplasm] + 1.8519e-07 prot_P00045 [cytoplasm] + 1.8519e-07 prot_P39976 [cytoplasm] => 2 ferrocytochrome c [mitochondrion] + pyruvate [cytoplasm] | several | - | CYC7 [YEL039C] and DLD3 [YEL071W] | -
(R)-lactate:ferricytochrome-c 2-oxidoreductase (No5) | pmet_r_0001 [cytoplasm] + 1.8519e-07 prot_P00044 [cytoplasm] + 1.8519e-07 prot_P46681 [cytoplasm] => 2 ferrocytochrome c [mitochondrion] + pyruvate [cytoplasm] | several | - | CYC1 [YJR048W] and DLD2 [YDL178W] | -
(R)-lactate:ferricytochrome-c 2-oxidoreductase (No6) | pmet_r_0001 [cytoplasm] + 1.8519e-07 prot_P00044 [cytoplasm] + 1.8519e-07 prot_P39976 [cytoplasm] => 2 ferrocytochrome c [mitochondrion] + pyruvate [cytoplasm] | several | - | CYC1 [YJR048W] and DLD3 [YEL071W] | -

Genes: DLD1, CYC7, CYC1, DLD2, DLD3, CYB2, MET22, MET14, APA1, APA2, STR2, HSU1, YML082W, MET17, CCP1, COX1, COX2, COX3, COX9, COX4, COX13, COX6, COX5B, COX12, COX8, COX7, RIC1, COX5A, COX23, COX20, COX18, YCR087C-A, COX11, COX19, COX16, COB, COR1, QCR7, RIP1, QCR6, QCR9, QCR10, QCR8, CYT1, QCR2, BI3, TRX2, MET16, TRX1, MET3, MET10, MET5